EMBL GEMs Fluoribacter dumoffii NY 23: Alternate Carbon Metabolism
Organism: Fluoribacter dumoffii NY 23
45 reactions and 37 genes.
The model file names no subsystems; reactions are grouped by the subsystem or pathway that their identifiers have in BiGG, VMH, KEGG or MetaCyc, so a group may be only a fragment of its pathway.

1. Arabinose-5-phosphate isomerase (A5PISO), EC 5.3.1.13
   D-Ribulose 5-phosphate <-> D-Arabinose 5-phosphate  (cytosol)
   Genes: KYQ_RS02540

2. N-acetylmuramate 6-phosphate hydrolase (ACM6PH), EC 4.2.1.126
   N-acetylmuramate 6-phosphate + H2O -> N-Acetyl-D-glucosamine 6-phosphate + D-Lactate  (cytosol)

3. N-acetylglucosamine-6-phosphate deacetylase (AGDC), EC 3.5.1.25
   N-Acetyl-D-glucosamine 6-phosphate + H2O -> Acetate + D-Glucosamine 6-phosphate  (cytosol)
   Genes: KYQ_RS08860

4. Glucosamine-6-phosphate deaminase (G6PDA), EC 3.5.99.6
   D-Glucosamine 6-phosphate + H2O -> D-Fructose 6-phosphate + Ammonium  (cytosol)
   Genes: nagB

5. N-acetylmannosamine 6-phosphate epimerase (AMANAPEr), EC 5.1.3.9
   N-Acetyl-D-mannosamine 6-phosphate <-> N-Acetyl-D-glucosamine 6-phosphate  (cytosol)

6. N-Acetylneuraminate lyase (ACNML), EC 4.1.3.3
   N-Acetylneuraminate -> N-Acetyl-D-mannosamine + Pyruvate  (cytosol)

7. N-acetyl-D-mannosamine kinase (AMANK), EC 2.7.1.60
   N-Acetyl-D-mannosamine + ATP -> N-Acetyl-D-mannosamine 6-phosphate + ADP + H+  (cytosol)

8. Methylisocitrate lyase (MCITL2), EC 4.1.3.30
   Methylisocitrate <-> Pyruvate + Succinate  (cytosol)
   Genes: prpB

9. Propanoyl-CoA: succinate CoA-transferase (PPCSCT), EC 2.8.3.1
   Propanoyl-CoA + Succinate -> Propionate (n-C3:0) + Succinyl-CoA  (cytosol)
   Genes: KYQ_RS11455

10. Acetate-CoA ligase (ADP-forming) (ACCOAL), EC 6.2.1.13
   ATP + CoA + Propionate (n-C3:0) -> ADP + Phosphate + Propanoyl-CoA  (cytosol)
   Genes: acs

11. 2-methylcitrate synthase (MCITS), EC 2.3.3.5
   H2O + Oxaloacetate + Propanoyl-CoA -> 2-Methylcitrate + CoA + H+  (cytosol)
   Genes: prpC

12. 2-methylcitrate dehydratase (MCITD), EC 4.2.1.79
   2-Methylcitrate -> Cis-2-Methylaconitate + H2O  (cytosol)
   Genes: KYQ_RS05030

13. 2-methylisocitrate dehydratase (MICITDr), EC 4.2.1.99
   Cis-2-Methylaconitate + H2O <-> Methylisocitrate  (cytosol)
   Genes: acnA or KYQ_RS14625 or acnA

14. Phosphate acetyltransferase (PTA2), EC 2.3.1.8
   Phosphate + Propanoyl-CoA -> CoA + Propanoyl phosphate  (cytosol)

15. Propionate kinase (PPAKr), EC 2.7.2.15
   ADP + Propanoyl phosphate <-> ATP + Propionate (n-C3:0)  (cytosol)
   Genes: KYQ_RS04945

16. Adenosine hydrolase (ADNUC), EC 3.2.2.8
   Adenosine + H2O -> Adenine + D-Ribose  (cytosol)
   Genes: WP_010654482.1

17. Ribokinase (RBK), EC 2.7.1.15
   ATP + D-Ribose -> ADP + H+ + Alpha-D-Ribose 5-phosphate  (cytosol)
   Genes: KYQ_RS14640

18. Phosphopentomutase (PPM), EC 5.4.2, 5.4.2.2, 5.4.2.7
   Alpha-D-Ribose 1-phosphate <-> Alpha-D-Ribose 5-phosphate  (cytosol)
   Genes: KYQ_RS11955

19. Alcohol dehydrogenase (glycerol) (ALCD19), EC 1.1.1.72
   D-Glyceraldehyde + H+ + NADH <-> Glycerol + NAD+  (cytosol)
   Genes: KYQ_RS06565 or KYQ_RS11400

20. Glycerol kinase (GLYK), EC 2.7.1.30
   ATP + Glycerol -> ADP + Glycerol 3-phosphate + H+  (cytosol)
   Genes: glpK

21. Glycerol-3-phosphate dehydrogenase (NADP) (G3PD2), EC 1.1.1.94
   Glycerol 3-phosphate + NADP+ <-> Dihydroxyacetone phosphate + H+ + NADPH  (cytosol)
   Genes: KYQ_RS09475

22. Alcohol dehydrogenase (butanol) (ALCD4), EC 1.1.1, 1.1.1.-
   NAD+ + Butanol <-> Butanal + H+ + NADH  (cytosol)
   Genes: KYQ_RS06565

23. Allantoate amidohydrolase (ALLTAMH), EC 3.5.3.9
   Allantoate + 2 H+ + 2 H2O -> CO2 + 2 Ammonium + (-)-Ureidoglycolate  (cytosol)

24. L-fucose isomerase (ARABDI), EC 5.3.1.3
   D Arabinose <-> D-Ribulose  (cytosol)
   Genes: mutS

25. 3,5-cyclic-nucleotide phosphodiesterase (CDGUNPD)
   H2O + Cyclic diguanosine monophosphate -> H+ + 5-Phosphoguanylyl(3->5)guanosine  (cytosol)
   Genes: KYQ_RS01425 or KYQ_RS03165 or KYQ_RS13010 or KYQ_RS14810 or KYQ_RS15530 or KYQ_RS18115

26. Cytidine hydrolase (CYTDH), EC 3.2.2.8
   Cytidine + H2O -> Cytosine + D-Ribose  (cytosol)
   Genes: WP_010654482.1

27. Beta-fructofuranosidase (FFSD), EC 3.2.1.26
   H2O + Sucrose 6-phosphate -> D-Fructose + D-Glucose 6-phosphate  (cytosol)

28. Xylose isomerase (XYLI2), EC 5.3.1.5
   D-Glucose <-> D-Fructose  (cytosol)

29. Phosphoglucomutase (PGMT), EC 5.4.2.5
   D-Glucose 1-phosphate <-> D-Glucose 6-phosphate  (cytosol)
   Genes: KYQ_RS08490

30. Glycerol-2-phosphate phosphatase (G2PP), EC 3.1.3.19
   Glycerol 2-phosphate + H2O -> Glycerol + Phosphate  (cytosol)
   Genes: KYQ_RS05905

31. Galactokinase (GALKr), EC 2.7.1.6
   ATP + D-Galactose <-> ADP + Alpha-D-Galactose 1-phosphate + H+  (cytosol)

32. UDPglucose--hexose-1-phosphate uridylyltransferase (UGLT), EC 2.7.7.12
   Alpha-D-Galactose 1-phosphate + UDPglucose <-> D-Glucose 1-phosphate + UDPgalactose  (cytosol)

33. UDPglucose 4-epimerase (UDPG4E), EC 5.1.3.2
   UDPglucose <-> UDPgalactose  (cytosol)
   Genes: KYQ_RS00930 or KYQ_RS00950 or KYQ_RS02260

34. Ketoinositol reductase (INOSR)
   Myo-Inositol + NADP+ <-> H+ + NADPH + 2-Inosose  (cytosol)
   Genes: iolG

35. B-galactosidase (LACZpp), EC 3.2.1.23
   H2O + Lactose -> D-Galactose + D-Glucose  (periplasm)

36. Lactaldehyde dehydrogenase (LCADi), EC 1.2.1.22
   H2O + L-Lactaldehyde + NAD+ -> 2 H+ + L-Lactate + NADH  (cytosol)
   Genes: KYQ_RS11400

37. Lacaldehyde reductase (S-propane-1,2-diol forming) (LCARS), EC 1.1.1.77
   H+ + L-Lactaldehyde + NADH <-> (S)-Propane-1,2-diol + NAD+  (cytosol)
   Genes: KYQ_RS06565 or KYQ_RS11475

38. Phosphomannomutase (PMANM), EC 5.4.2.8
   D-Mannose 1-phosphate <-> D-Mannose 6-phosphate  (cytosol)
   Genes: KYQ_RS13840

39. Phosphopentomutase 2 (deoxyribose) (PPM2), EC 5.4.2.7
   2-Deoxy-D-ribose 1-phosphate <-> 2-Deoxy-D-ribose 5-phosphate  (cytosol)
   Genes: KYQ_RS11955

40. Deoxyribose-phosphate aldolase (DRPA), EC 4.1.2.4
   2-Deoxy-D-ribose 5-phosphate -> Acetaldehyde + Glyceraldehyde 3-phosphate  (cytosol)
   Genes: KYQ_RS04105

41. Aldehyde dehydrogenase (acetaldehyde, NAD) (ALDD2x), EC 1.2.1.5
   Acetaldehyde + H2O + NAD+ -> Acetate + 2 H+ + NADH  (cytosol)
   Genes: amaB or KYQ_RS11475

42. Taurine dioxygenase (TAUDO), EC 1.14.11.17
   2-Oxoglutarate + O2 + Taurine -> Aminoacetaldehyde + CO2 + H+ + Sulfite + Succinate  (cytosol)
   Genes: KYQ_RS00435

43. Trehalose-phosphatase (TRE6PP), EC 3.1.3.12
   H2O + Alpha,alpha'-Trehalose 6-phosphate -> Phosphate + Trehalose  (cytosol)
   Genes: KYQ_RS04945

44. Alpha,alpha-trehalase (TREH), EC 3.2.1.28
   H2O + Trehalose -> 2 D-Glucose  (cytosol)
   Genes: KYQ_RS10740

45. Uridine hydrolase (URIH), EC 3.2.2.3
   H2O + Uridine -> D-Ribose + Uracil  (cytosol)
   Genes: WP_010654482.1

Genes: KYQ_RS02540, acs, WP_010654482.1, KYQ_RS08860, KYQ_RS06565, KYQ_RS11400, amaB, KYQ_RS11475, mutS, KYQ_RS01425, KYQ_RS03165, KYQ_RS13010, KYQ_RS14810, KYQ_RS15530, KYQ_RS18115, KYQ_RS04105, KYQ_RS05905, KYQ_RS09475, nagB, glpK, iolG, KYQ_RS05030, prpB, prpC, acnA, KYQ_RS14625, KYQ_RS08490, KYQ_RS13840, KYQ_RS04945, KYQ_RS11455, KYQ_RS11955, KYQ_RS14640, KYQ_RS00435, KYQ_RS10740, KYQ_RS00930, KYQ_RS00950, KYQ_RS02260